RNA processing > RNA 3'-end processing > mRNA polyadenylation > Cleavage Stimulatory Factor (CstF) complex > component CstF50
Aquilegia oxysepala, MapMan bin assignment (PLAZA 5.0)

Identifier: 16.3.1.3.3
Parent bin: RNA processing > RNA 3'-end processing > mRNA polyadenylation > Cleavage Stimulatory Factor (CstF) complex

Genes assigned to this bin (1):
- Aqoxy3G03648
